A KEGG organism pathway
Organism: Tardibacter chloracetimidivorans (Prokaryotes > Bacteria > Alphaproteobacteria > Tardibacter)
Derived from the reference map by orthology, which does not show that the pathway is active here.

Reaction sequence 1 (genes listed for only part of it)
(1) 3-Methyl-2-oxobutanoic acid => 2-Dehydropantoate. 5,10-Methylenetetrahydrofolate + 3-Methyl-2-oxobutanoic acid + H2O <=> Tetrahydrofolate + 2-Dehydropantoate (R01226, EC 2.1.2.11). Catalysed by 3-methyl-2-oxobutanoate hydroxymethyltransferase: BSL82_07950.
(2) 2-Dehydropantoate <=> (R)-Pantoate. (R)-Pantoate + NADP+ <=> 2-Dehydropantoate + NADPH + H+ (R02472, EC 1.1.1.169). Catalysed by 2-dehydropantoate 2-reductase: BSL82_10335.
(3) New starting compound: Spermine => 3-Aminopropanal. Reaction R09076. No gene is listed for this step.
(4) 3-Aminopropanal => beta-Alanine. 3-Aminopropanal + NAD+ + H2O <=> beta-Alanine + NADH + H+ (R00904, EC 1.2.1.3). Catalysed by aldehyde dehydrogenase (NAD+): BSL82_08615.
(5) (R)-Pantoate + beta-Alanine => Pantothenate. Reaction R02473. No gene is listed for this step.

Further reactions
  D-4'-Phosphopantothenate => (R)-4'-Phosphopantothenoyl-L-cysteine. CTP + D-4'-Phosphopantothenate + L-Cysteine <=> CMP + Diphosphate + (R)-4'-Phosphopantothenoyl-L-cysteine (R04231, EC 6.3.2.5). Catalysed by phosphopantothenoylcysteine decarboxylase / phosphopantothenate---cysteine ligase: BSL82_15230.
  (R)-4'-Phosphopantothenoyl-L-cysteine => Pantetheine 4'-phosphate. (R)-4'-Phosphopantothenoyl-L-cysteine <=> Pantetheine 4'-phosphate + CO2 (R03269, EC 4.1.1.36). Catalysed by phosphopantothenoylcysteine decarboxylase / phosphopantothenate---cysteine ligase: BSL82_15230.
  Pantothenate => D-4'-Phosphopantothenate. ATP + Pantothenate <=> ADP + D-4'-Phosphopantothenate (R03018, EC 2.7.1.33). Catalysed by type III pantothenate kinase: BSL82_01725.
  Dephospho-CoA => CoA. ATP + Dephospho-CoA <=> ADP + CoA (R00130, EC 2.7.1.24). Catalysed by dephospho-CoA kinase: BSL82_12800.
  Pantetheine 4'-phosphate <=> Dephospho-CoA. Dephospho-CoA + H2O <=> Pantetheine 4'-phosphate + AMP (R03036, EC 3.6.1.9). Catalysed by nucleoside triphosphate diphosphatase: BSL82_06175.
  Pyruvate => (S)-2-Acetolactate. (S)-2-Acetolactate + CO2 <=> 2 Pyruvate (R00226, EC 2.2.1.6). Catalysed by acetolactate synthase I/II/III large subunit: BSL82_04040; acetolactate synthase I/III small subunit: BSL82_04045.
  (S)-2-Acetolactate => (R)-2,3-Dihydroxy-3-methylbutanoate. (R)-2,3-Dihydroxy-3-methylbutanoate + NADP+ <=> (S)-2-Acetolactate + NADPH + H+ (R04439, EC 1.1.1.86). Catalysed by ketol-acid reductoisomerase: BSL82_04050.
  (R)-2,3-Dihydroxy-3-methylbutanoate => 3-Methyl-2-oxobutanoic acid. (R)-2,3-Dihydroxy-3-methylbutanoate <=> 3-Methyl-2-oxobutanoic acid + H2O (R04441, EC 4.2.1.9). Catalysed by dihydroxy-acid dehydratase: BSL82_14750, BSL82_06420.
  Pantetheine => Pantetheine 4'-phosphate. ATP + Pantetheine <=> ADP + Pantetheine 4'-phosphate (R02971, EC 2.7.1.33). Catalysed by type III pantothenate kinase: BSL82_01725.
  N-((R)-Pantothenoyl)-L-cysteine => (R)-4'-Phosphopantothenoyl-L-cysteine. ATP + N-((R)-Pantothenoyl)-L-cysteine <=> ADP + (R)-4'-Phosphopantothenoyl-L-cysteine (R04391, EC 2.7.1.33). Catalysed by type III pantothenate kinase: BSL82_01725.

Name of this pathway: Pantothenate and CoA biosynthesis - Tardibacter chloracetimidivorans
KEGG pathway sphj00770
Class: Metabolism > Metabolism of cofactors and vitamins
